MapMan bin: DNA damage response > base excision repair (BER) > DNA repair protein (XRCC1)
Species: Eragrostis curvula
Database: MapMan bin assignment (PLAZA 5.0)
Identifier: 14.5.7
Parent bin: DNA damage response > base excision repair (BER)

Genes assigned to this bin (2):
- EJB05_46331
- EJB05_57228
